L-arginine biosynthesis in Maribacter caenipelagi

Class: Amino-acid biosynthesis. Proteins placed by automatic annotation (unreviewed entries).

Sub-pathway: N(2)-acetyl-L-ornithine from L-glutamate
Step 2 of 4: acetylglutamate kinase (EC 2.7.2.8). Genes: argB (DFQ03_2992, A0A4R7CZD2)
  N-acetyl-L-glutamate + ATP = N-acetyl-L-glutamyl 5-phosphate + ADP [RHEA:14629]
Step 3 of 4: N-acetyl-gamma-glutamyl-phosphate reductase (EC 1.2.1.38). Genes: argC (DFQ03_2985, A0A4V3E1A6)
  N-acetyl-L-glutamate 5-semialdehyde + phosphate + NADP(+) = N-acetyl-L-glutamyl 5-phosphate + NADPH + H(+) [RHEA:21588]

Sub-pathway: carbamoyl phosphate from bicarbonate
Step 1 of 1: carbamoyl-phosphate synthase (glutamine-hydrolyzing) (EC 6.3.5.5). Genes: carA (DFQ03_1067, A0A4R7DBT6)
  hydrogencarbonate + L-glutamine + 2 ATP + H2O = carbamoyl phosphate + L-glutamate + 2 ADP + phosphate + 2 H(+) [RHEA:18633]
  L-glutamine + H2O = L-glutamate + NH4(+) [RHEA:15889]

Sub-pathway: L-arginine from L-ornithine and carbamoyl phosphate
Step 3 of 3: argininosuccinate lyase (EC 4.3.2.1). Genes: argH (DFQ03_2994, A0A4R7CXA0)
  2-(N(omega)-L-arginino)succinate = fumarate + L-arginine [RHEA:24020]

Not placed at a step:
Member: N-succinylornithine carbamoyltransferase (EC 2.1.3.11). Genes: argF' (DFQ03_2990, A0A4R7CVM7)
  N(2)-succinyl-L-ornithine + carbamoyl phosphate = N(2)-succinyl-L-citrulline + phosphate + H(+) [RHEA:25884]
Other members. Genes: DFQ03_2984 (A0A4R7CX91)
